MapMan bin: RNA biosynthesis > transcriptional regulation > transcription factor (Trihelix)
Species: Miscanthus sinensis
Database: MapMan bin assignment (PLAZA 5.0)
Identifier: 15.5.20
Parent bin: RNA biosynthesis > transcriptional regulation

Genes assigned to this bin (33):
Misin01G177000 Misin01G278700 Misin01G279000 Misin01G384100 Misin01G509100 Misin02G179200 Misin02G379300 Misin02G492200 Misin03G253100 Misin04G276900 Misin05G219200 Misin05G254900 Misin06G218400 Misin06G231600 Misin07G005100 Misin07G201300 Misin07G426400 Misin08G001600 Misin08G221700 Misin08G253800 Misin11G092000 Misin11G121600 Misin11G159100 Misin11G160600 Misin11G173900
Misin12G067500 Misin12G094200 Misin12G126600 Misin12G165400 Misin12G225300 Misin16G040700 Misin17G031500 MisinT350200
